# Amino acid metabolism > glutamate group amino acid biosynthesis > histidine

Organism: Oryza sativa Japonica Group
Source: MapMan bin assignment (MapMan store resource 541)

Amino acid metabolism > glutamate group amino acid biosynthesis > histidine > ribose-phosphate diphosphokinase (2):
LOC4330515, LOC4324718

Amino acid metabolism > glutamate group amino acid biosynthesis > histidine > ATP phosphoribosyl transferase (1):
- LOC4331530 (ATP phosphoribosyltransferase, chloroplastic-like)

Amino acid metabolism > glutamate group amino acid biosynthesis > histidine > bifunctional phosphoribosyl-ATP diphosphatase and phosphoribosyl-AMP cyclohydrolase (1):
- LOC4324261 (histidine biosynthesis bifunctional protein hisIE, chloroplastic)

Amino acid metabolism > glutamate group amino acid biosynthesis > histidine > phosphoribosyl-formimino-AICAR-phosphate isomerase (1):
LOC9270806

Amino acid metabolism > glutamate group amino acid biosynthesis > histidine > imidazoleglycerol-phosphate synthase (2):
LOC4332296, LOC_Os03g54230

Amino acid metabolism > glutamate group amino acid biosynthesis > histidine > imidazoleglycerol-phosphate dehydratase (1):
- LOC4337007 (imidazoleglycerol-phosphate dehydratase)

Amino acid metabolism > glutamate group amino acid biosynthesis > histidine > histidinol-phosphate aminotransferase (1):
- LOC4330482 (histidinol-phosphate aminotransferase, chloroplastic)

Amino acid metabolism > glutamate group amino acid biosynthesis > histidine > histidinol-phosphate phosphatase (1):
LOC4342620

Amino acid metabolism > glutamate group amino acid biosynthesis > histidine > histidinol dehydrogenase (1):
- LOC4324282 (histidinol dehydrogenase, chloroplastic-like)

Identifier: 4.1.2
Parent bin: Amino acid metabolism > glutamate group amino acid biosynthesis
Child terms with annotated genes: Amino acid metabolism > glutamate group amino acid biosynthesis > histidine > ribose-phosphate diphosphokinase (2); Amino acid metabolism > glutamate group amino acid biosynthesis > histidine > ATP phosphoribosyl transferase (1); Amino acid metabolism > glutamate group amino acid biosynthesis > histidine > bifunctional phosphoribosyl-ATP diphosphatase and phosphoribosyl-AMP cyclohydrolase (1); Amino acid metabolism > glutamate group amino acid biosynthesis > histidine > phosphoribosyl-formimino-AICAR-phosphate isomerase (1); Amino acid metabolism > glutamate group amino acid biosynthesis > histidine > imidazoleglycerol-phosphate synthase (2); Amino acid metabolism > glutamate group amino acid biosynthesis > histidine > imidazoleglycerol-phosphate dehydratase (1); Amino acid metabolism > glutamate group amino acid biosynthesis > histidine > histidinol-phosphate aminotransferase (1); Amino acid metabolism > glutamate group amino acid biosynthesis > histidine > histidinol-phosphate phosphatase (1); Amino acid metabolism > glutamate group amino acid biosynthesis > histidine > histidinol dehydrogenase (1)
